# Phytohormone action > brassinosteroid > perception and signal transduction > protein kinase (BIN2)

Organism: Eragrostis curvula
Source: MapMan bin assignment (PLAZA 5.0)

Genes assigned to this bin (3):
- EJB05_24998
- EJB05_32521
- EJB05_32536

Identifier: 11.3.2.3
Parent bin: Phytohormone action > brassinosteroid > perception and signal transduction
